Quinolate metabolism in Pheucticus melanocephalus

Class: Secondary metabolite metabolism. Proteins placed by automatic annotation (unreviewed entries).

Member: aminocarboxymuconate-semialdehyde decarboxylase (EC 4.1.1.45). Genes: Acmsd (PHEMEL_R02092, A0A7K7DCL1)
  (2Z,4Z)-2-amino-3-carboxymuconate 6-semialdehyde + H(+) = 2-aminomuconate 6-semialdehyde + CO2 [RHEA:16557]
